MapMan bin: Nutrient uptake > metal homeostasis > iron > chelation-based strategy uptake > ferric cation-chelator transporter (YSL)
Species: Spirodela polyrhiza
Database: MapMan bin assignment (PLAZA 5.0)
Identifier: 25.4.2.2.2
Parent bin: Nutrient uptake > metal homeostasis > iron > chelation-based strategy uptake

Genes assigned to this bin (4):
- Spipo16G0009700
- Spipo13G0024000
- Spipo1G0047100
- Spipo17G0015100
